Organism: Roseateles toxinivorans. Proteins placed by automatic annotation (unreviewed entries).

Member: ribonucleoside-diphosphate reductase (EC 1.17.4.1). Genes: DES47_103257 (A0A4R6QMC3), DES47_103256 (A0A4R6QMT9)
  a 2'-deoxyribonucleoside 5'-diphosphate + [thioredoxin]-disulfide + H2O = a ribonucleoside 5'-diphosphate + [thioredoxin]-dithiol [RHEA:23252]

Pathway: DNA replication (genetic information processing) in Roseateles toxinivorans.
